# beta-Lactam resistance - Neptunomonas japonica
KEGG pathway njp01501
Organism: Neptunomonas japonica (Prokaryotes > Bacteria > other Gammaproteobacteria > Neptunomonas)
Genes are placed on KEGG's reference pathway by orthology. The organism may not use every step.
Only part of this genome's gene assignments is listed here.
Class: Human Diseases > Drug resistance: antimicrobial

The beta-lactam antibiotics are the most widely used group of antibiotics, which exert their effect by interfering with the structural crosslinking of peptidoglycans in bacterial cell walls. Over the past decades, a rapid increase in the number of beta-lactam-resistant clinical isolates is observed. Bacterial resistance to beta-lactam antibiotics can be achieved by any of the following strategies: producing inactivating enzymes called beta-lactamases, altering the beta-lactam targets of penicillin-binding proteins (PBPs), reducing transport of beta-lactams into the periplasmic space via changes in porins, and using the mechanisms for exclusion of beta-lactams by way of efflux pumps. Resistance may result from intrinsic properties of organisms, through gene mutations, and through plasmid- and transposon-specified genes.

Interactions and regulation (reference wiring, genes placed by orthology)
* Key: -> activation, -| inhibition, => induced expression, =| repressed expression, --- binding, -+- dissociation, ..> indirect effect, -/- lost interaction, ... state change.
* beta-Lactam antibiotics -| mrcA; mrdA; ftsI; the complex of hlyB + hlyD/NEJAP_1656 [acrA] + tolC; NEJAP_3263 [abcA]
* beta-Lactam antibiotics -> ampG (indirect effect)
* ampG -> nagZ (indirect effect)

Genes
* nagZ (NEJAP_2161): beta-N-acetylhexosaminidase [K01207; EC 3.2.1.52]
* NEJAP_1656: RND family efflux transporter MFP subunit [K03585]
* hlyD (NEJAP_2564): RND family efflux transporter MFP subunit [K03585]
* ftsI (NEJAP_0953): cell division protein FtsI [K03587; EC 3.4.16.4]
* mrcA (NEJAP_0353): penicillin-binding protein 1A [K05366; EC 2.4.99.28, 3.4.16.4]
* mrdA (NEJAP_0504): penicillin-binding protein 2 [K05515; EC 3.4.16.4]
* ampG (NEJAP_2734): MFS transporter, PAT family, beta-lactamase induction signal transducer AmpG [K08218]
* tolC (NEJAP_2566): outer membrane protein [K12340]
* NEJAP_3263: ABC transporter permease protein [K18104; EC 7.6.2.2]
* hlyB (NEJAP_2565): RND family efflux transporter integral membrane protein [K18138]
